A KEGG organism pathway
Organism: Candidatus Nitricoxidivorans perseverans (Prokaryotes > Bacteria > Betaproteobacteria > Nitricoxidivorans)
Derived from the reference map by orthology, which does not show that the pathway is active here.

## Genes
- OHM77_09490: 5-formyltetrahydrofolate cyclo-ligase [K01934; EC 6.3.3.2]
- OHM77_11250: serine hydroxymethyltransferase [K00600; EC 2.1.2.1]
- OHM77_07360: thymidylate synthase [K00560; EC 2.1.1.45]
- metH (OHM77_09715): methionine synthase [K00548; EC 2.1.1.13]

The pathway described above: Folate transport and metabolism - Candidatus Nitricoxidivorans perseverans
KEGG pathway npv04981
Class: Organismal Systems > Digestive system
